A KEGG organism pathway
Organism: Chryseobacterium gotjawalense (Prokaryotes > Bacteria > Bacteroidota > Chryseobacterium)
Derived from the reference map by orthology, which does not show that the pathway is active here.

[Genes]
QGN23_03245: AMP-binding protein [K01897; EC 6.2.1.3]
QGN23_06890: long-chain fatty acid--CoA ligase [K01897; EC 6.2.1.3]
QGN23_03540: mevalonate kinase [K00869; EC 2.7.1.36]
QGN23_03515: NADP-dependent isocitrate dehydrogenase [K00031; EC 1.1.1.42]
QGN23_09290: hydroxymethylglutaryl-CoA lyase [K01640; EC 4.1.3.4]
QGN23_00455: catalase [K03781; EC 1.11.1.6]
QGN23_09000: catalase [K03781; EC 1.11.1.6]
QGN23_14120: catalase [K03781; EC 1.11.1.6]
QGN23_09850: superoxide dismutase family protein [K04565; EC 1.15.1.1]
QGN23_10935: superoxide dismutase [K04564; EC 1.15.1.1]

This pathway is Peroxisome - Chryseobacterium gotjawalense.
KEGG pathway chrc04146
Class: Cellular Processes > Transport and catabolism

Peroxisomes are essential organelles that play a key role in redox signalling and lipid homeostasis. They contribute to many crucial metabolic processes such as fatty acid oxidation, biosynthesis of ether lipids and free radical detoxification. The biogenesis of peroxisomes starts with the early peroxins PEX3, PEX16 and PEX19 and proceeds via several steps. The import of membrane proteins into peroxisomes needs PEX19 for recognition, targeting and insertion via docking at PEX3. Matrix proteins in the cytosol are recognized by peroxisomal targeting signals (PTS) and transported to the docking complex at the peroxisomal membrane. Peroxisomes' deficiencies lead to severe and often fatal inherited peroxisomal disorders (PD). PDs are usually classified in two groups. The first group is disorders of peroxisome biogenesis which include Zellweger syndrome, and the second group is single peroxisomal enzyme deficiencies.
